A KEGG organism pathway
Organism: Janibacter zhangyanbonis G349
Derived from the reference map by orthology, which does not show that the pathway is active here.
Only part of this genome's gene assignments is listed here.

[Reaction sequence 1 (genes listed for only part of it)]
(1) D-Fructose 6-phosphate => D-Glucosamine 6-phosphate. Reaction R00768.
(2) D-Glucosamine 6-phosphate <=> alpha-D-Glucosamine 1-phosphate. Reaction R02060.
(3) alpha-D-Glucosamine 1-phosphate => N-Acetyl-alpha-D-glucosamine 1-phosphate. Acetyl-CoA + alpha-D-Glucosamine 1-phosphate <=> CoA + N-Acetyl-alpha-D-glucosamine 1-phosphate (R05332, EC 2.3.1.157). Catalysed by bifunctional UDP-N-acetylglucosamine pyrophosphorylase / glucosamine-1-phosphate N-acetyltransferase: glmU (ACQBJO_13115).
(4) N-Acetyl-alpha-D-glucosamine 1-phosphate => UDP-N-acetyl-alpha-D-glucosamine. UTP + N-Acetyl-alpha-D-glucosamine 1-phosphate <=> Diphosphate + UDP-N-acetyl-alpha-D-glucosamine (R00416, EC 2.7.7.23). Catalysed by bifunctional UDP-N-acetylglucosamine pyrophosphorylase / glucosamine-1-phosphate N-acetyltransferase: glmU.

[Further reactions]
- alpha-D-Glucose 6-phosphate <=> D-Glucose 1-phosphate. D-Glucose 1-phosphate <=> alpha-D-Glucose 6-phosphate (R00959, EC 5.4.2.2). Catalysed by phosphoglucomutase: pgm (ACQBJO_15150).

This pathway is Amino sugar and nucleotide sugar metabolism - Janibacter zhangyanbonis G349.
KEGG pathway jzh00520
Class: Metabolism > Glycan biosynthesis and metabolism

[Modules complete in this genome]
- UDP-GlcNAc biosynthesis, prokaryotes, Fru-6P => UDP-GlcNAc (M00909)
- UDP-MurNAc biosynthesis, Fru-6P => UDP-MurNAc (M00995)
